Purine and Pyrimidine Biosynthesis in Thermosynechococcus elongatus BP 1
Subsystem of EMBL GEMs Thermosynechococcus elongatus BP 1, a genome-scale metabolic model of Thermosynechococcus elongatus BP 1. It holds 22 reactions and 23 genes.
The model file names no subsystems; reactions are grouped by the subsystem or pathway that their identifiers have in BiGG, VMH, KEGG or MetaCyc, so a group may be only a fragment of its pathway.

1. Adenylosuccinate synthase (ADSS), EC 6.3.4.4
   L-Aspartate + GTP + IMP -> N6-(1,2-Dicarboxyethyl)-AMP + GDP + 2 H+ + Phosphate  (cytosol)
   Genes: NP_681321.1

2. Adenylsuccinate lyase (ADSL1r), EC 4.3.2.2
   N6-(1,2-Dicarboxyethyl)-AMP <-> AMP + Fumarate  (cytosol)
   Genes: NP_682619.1

3. Adenylosuccinate lyase (ADSL2r), EC 4.3.2.2
   (S)-2-[5-Amino-1-(5-phospho-D-ribosyl)imidazole-4-carboxamido]succinate <-> 5-Amino-1-(5-Phospho-D-ribosyl)imidazole-4-carboxamide + Fumarate  (cytosol)
   Genes: NP_682619.1

4. Phosphoribosylaminoimidazolecarboxamide formyltransferase (AICART), EC 2.1.2.3
   10-Formyltetrahydrofolate + 5-Amino-1-(5-Phospho-D-ribosyl)imidazole-4-carboxamide <-> 5-Formamido-1-(5-phospho-D-ribosyl)imidazole-4-carboxamide + 5,6,7,8-Tetrahydrofolate  (cytosol)
   Genes: NP_682337.1

5. IMP cyclohydrolase (IMPC), EC 3.5.4.10
   H2O + IMP <-> 5-Formamido-1-(5-phospho-D-ribosyl)imidazole-4-carboxamide  (cytosol)
   Genes: NP_682337.1

6. Phosphoribosylglycinamide formyltransferase (GARFT), EC 2.1.2.2
   10-Formyltetrahydrofolate + N1-(5-Phospho-D-ribosyl)glycinamide <-> N2-Formyl-N1-(5-phospho-D-ribosyl)glycinamide + H+ + 5,6,7,8-Tetrahydrofolate  (cytosol)
   Genes: NP_683116.1

7. Phosphoribosylformylglycinamidine synthase (PRFGS), EC 6.3.5.3
   ATP + N2-Formyl-N1-(5-phospho-D-ribosyl)glycinamide + L-Glutamine + H2O -> ADP + 2-(Formamido)-N1-(5-phospho-D-ribosyl)acetamidine + L-Glutamate + H+ + Phosphate  (cytosol)
   Genes: NP_682473.1 or NP_682977.1

8. Phosphoribosylaminoimidazole synthase (PRAIS), EC 6.3.3.1
   ATP + 2-(Formamido)-N1-(5-phospho-D-ribosyl)acetamidine -> ADP + 5-amino-1-(5-phospho-D-ribosyl)imidazole + 2 H+ + Phosphate  (cytosol)
   Genes: NP_682601.1

9. Phosphoribosylaminoimidazole carboxylase (AIRC2), EC 6.3.4.18
   5-amino-1-(5-phospho-D-ribosyl)imidazole + ATP + Bicarbonate -> 5-phosphoribosyl-5-carboxyaminoimidazole + ADP + H+ + Phosphate  (cytosol)
   Genes: NP_681979.1

10. Phosphoribosylaminoimidazole carboxylase (mutase rxn) (AIRC3), EC 5.4.99.18
   5-amino-1-(5-phospho-D-ribosyl)imidazole-4-carboxylate <-> 5-phosphoribosyl-5-carboxyaminoimidazole  (cytosol)
   Genes: NP_681979.1

11. Aspartate carbamoyltransferase (ASPCT), EC 2.1.3.2
   L-Aspartate + Carbamoyl phosphate -> N-Carbamoyl-L-aspartate + H+ + Phosphate  (cytosol)
   Genes: NP_682348.1

12. Dihydroorotase (DHORTS), EC 3.5.2.3
   (S)-Dihydroorotate + H2O <-> N-Carbamoyl-L-aspartate + H+  (cytosol)
   Genes: NP_681455.1 or NP_682323.1

13. CTP synthase (glutamine) (CTPS2), EC 6.3.4.2
   ATP + L-Glutamine + H2O + UTP -> ADP + CTP + L-Glutamate + 2 H+ + Phosphate  (cytosol)
   Genes: NP_681557.1

14. Dihydoorotic acid dehydrogenase  irreversible (DHORDi), EC 1.3.99.11
   (S)-Dihydroorotate + O2 -> Hydrogen peroxide + Orotate  (cytosol)
   Genes: NP_681369.1

15. Orotate phosphoribosyltransferase (ORPT), EC 2.4.2.10
   Orotidine 5'-phosphate + Diphosphate <-> Orotate + 5-Phospho-alpha-D-ribose 1-diphosphate  (cytosol)
   Genes: NP_682618.1

16. Glutamine phosphoribosyldiphosphate amidotransferase (GLUPRT), EC 2.4.2.14
   L-Glutamine + H2O + 5-Phospho-alpha-D-ribose 1-diphosphate -> L-Glutamate + Diphosphate + 5-Phospho-beta-D-ribosylamine  (cytosol)
   Genes: NP_682474.1

17. Phosphoribosylglycinamide synthase (PRAGSr), EC 6.3.4.13
   ATP + Glycine + 5-Phospho-beta-D-ribosylamine <-> ADP + N1-(5-Phospho-D-ribosyl)glycinamide + H+ + Phosphate  (cytosol)
   Genes: NP_682629.1

18. IMP dehydrogenase (IMPD), EC 1.1.1.205
   H2O + IMP + NAD+ -> H+ + NADH + Xanthosine 5'-phosphate  (cytosol)
   Genes: NP_681309.1 or NP_682592.1 or NP_682980.1

19. GMP synthase (GMPS), EC 6.3.5.2
   ATP + Ammonium + Xanthosine 5'-phosphate -> AMP + GMP + 2 H+ + Diphosphate  (cytosol)
   Genes: NP_682759.1 or NP_683208.1

20. GMP synthase (GMPS2), EC 6.3.5.2
   ATP + L-Glutamine + H2O + Xanthosine 5'-phosphate -> AMP + L-Glutamate + GMP + 2 H+ + Diphosphate  (cytosol)
   Genes: NP_682759.1 or NP_683208.1

21. Orotidine-5'-phosphate decarboxylase (OMPDC), EC 4.1.1.23
   H+ + Orotidine 5'-phosphate -> CO2 + UMP  (cytosol)
   Genes: NP_681185.1

22. Phosphoribosylaminoimidazolesuccinocarboxamide synthase (PRASCSi), EC 6.3.2.6
   5-amino-1-(5-phospho-D-ribosyl)imidazole-4-carboxylate + L-Aspartate + ATP -> (S)-2-[5-Amino-1-(5-phospho-D-ribosyl)imidazole-4-carboxamido]succinate + ADP + H+ + Phosphate  (cytosol)
   Genes: NP_682286.1